Lysine biosynthesis - Gordonia rubripertincta
KEGG pathway gru00300
Organism: Gordonia rubripertincta (Prokaryotes > Bacteria > Actinomycetota > Gordonia)
Genes are placed on KEGG's reference pathway by orthology. The organism may not use every step.
Class: Metabolism > Amino acid metabolism

Lysine biosynthesis, succinyl-DAP pathway, aspartate => lysine (module M00016, complete in this genome):
(1) L-Aspartate => 4-Phospho-L-aspartate. ATP + L-Aspartate <=> ADP + 4-Phospho-L-aspartate (R00480, EC 2.7.2.4). Catalysed by aspartate kinase: ask (GCWB2_02335).
(2) 4-Phospho-L-aspartate => L-Aspartate 4-semialdehyde. L-Aspartate 4-semialdehyde + Orthophosphate + NADP+ <=> 4-Phospho-L-aspartate + NADPH + H+ (R02291, EC 1.2.1.11). Catalysed by aspartate-semialdehyde dehydrogenase: asd (GCWB2_02340).
(3) L-Aspartate 4-semialdehyde => (2S,4S)-4-Hydroxy-2,3,4,5-tetrahydrodipicolinate. L-Aspartate 4-semialdehyde + Pyruvate <=> (2S,4S)-4-Hydroxy-2,3,4,5-tetrahydrodipicolinate + H2O (R10147, EC 4.3.3.7). Catalysed by 4-hydroxy-tetrahydrodipicolinate synthase: dapA (GCWB2_14375).
(4) (2S,4S)-4-Hydroxy-2,3,4,5-tetrahydrodipicolinate => 2,3,4,5-Tetrahydrodipicolinate. 2,3,4,5-Tetrahydrodipicolinate + NAD+ + H2O <=> (2S,4S)-4-Hydroxy-2,3,4,5-tetrahydrodipicolinate + NADH + H+ (R04198, EC 1.17.1.8). Catalysed by 4-hydroxy-tetrahydrodipicolinate reductase: GCWB2_21610, dapB (GCWB2_14445). Alternatively: 2,3,4,5-Tetrahydrodipicolinate + NADP+ + H2O <=> (2S,4S)-4-Hydroxy-2,3,4,5-tetrahydrodipicolinate + NADPH + H+ (R04199, EC 1.17.1.8). Catalysed by 4-hydroxy-tetrahydrodipicolinate reductase: GCWB2_21610, dapB.
(5) 2,3,4,5-Tetrahydrodipicolinate => N-Succinyl-2-L-amino-6-oxoheptanedioate. Succinyl-CoA + 2,3,4,5-Tetrahydrodipicolinate + H2O <=> CoA + N-Succinyl-2-L-amino-6-oxoheptanedioate (R04365, EC 2.3.1.117). Catalysed by 2,3,4,5-tetrahydropyridine-2,6-dicarboxylate N-succinyltransferase: dapD (GCWB2_17265).
(6) N-Succinyl-2-L-amino-6-oxoheptanedioate <=> N-Succinyl-LL-2,6-diaminoheptanedioate. N-Succinyl-LL-2,6-diaminoheptanedioate + 2-Oxoglutarate <=> N-Succinyl-2-L-amino-6-oxoheptanedioate + L-Glutamate (R04475, EC 2.6.1.17). Catalysed by acetylornithine/N-succinyldiaminopimelate aminotransferase: argD (GCWB2_10290); N-succinyldiaminopimelate aminotransferase: dapC (GCWB2_05810).
(7) N-Succinyl-LL-2,6-diaminoheptanedioate => LL-2,6-Diaminoheptanedioate. N-Succinyl-LL-2,6-diaminoheptanedioate + H2O <=> Succinate + LL-2,6-Diaminoheptanedioate (R02734, EC 3.5.1.18). Catalysed by succinyl-diaminopimelate desuccinylase: dapE3 (GCWB2_17255).
(8) LL-2,6-Diaminoheptanedioate <=> meso-2,6-Diaminoheptanedioate (R02735, EC 5.1.1.7). Catalysed by diaminopimelate epimerase: dapF (GCWB2_14255).
(9) meso-2,6-Diaminoheptanedioate => L-Lysine. meso-2,6-Diaminoheptanedioate <=> L-Lysine + CO2 (R00451, EC 4.1.1.20). Catalysed by diaminopimelate decarboxylase: lysA (GCWB2_09320).

Further reactions:
* 2-Oxoadipate <=> L-2-Aminoadipate. L-2-Aminoadipate + 2-Oxoglutarate <=> 2-Oxoadipate + L-Glutamate (R01939, EC 2.6.1.39). Catalysed by 2-aminoadipate transaminase: lysN (GCWB2_20420).
* meso-2,6-Diaminoheptanedioate => UDP-N-acetylmuramoyl-L-alanyl-gamma-D-glutamyl-meso-2,6-diaminopimelate. ATP + UDP-N-acetylmuramoyl-L-alanyl-D-glutamate + meso-2,6-Diaminoheptanedioate <=> ADP + Orthophosphate + UDP-N-acetylmuramoyl-L-alanyl-gamma-D-glutamyl-meso-2,6-diaminopimelate (R02788, EC 6.3.2.13). Catalysed by UDP-N-acetylmuramoyl-L-alanyl-D-glutamate--2,6-diaminopimelate ligase: murE1 (GCWB2_15665), murE2 (GCWB2_20940).
* UDP-N-acetylmuramoyl-L-alanyl-gamma-D-glutamyl-meso-2,6-diaminopimelate => UDP-N-acetylmuramoyl-L-alanyl-D-glutamyl-6-carboxy-L-lysyl-D-alanyl-D-alanine. ATP + UDP-N-acetylmuramoyl-L-alanyl-gamma-D-glutamyl-meso-2,6-diaminopimelate + D-Alanyl-D-alanine <=> ADP + Orthophosphate + UDP-N-acetylmuramoyl-L-alanyl-D-glutamyl-6-carboxy-L-lysyl-D-alanyl-D-alanine (R04617, EC 6.3.2.10). Catalysed by UDP-N-acetylmuramoyl-tripeptide--D-alanyl-D-alanine ligase: murF (GCWB2_01485).
* L-Homoserine <=> L-Aspartate 4-semialdehyde. L-Homoserine + NAD+ <=> L-Aspartate 4-semialdehyde + NADH + H+ (R01773, EC 1.1.1.3). Catalysed by homoserine dehydrogenase: hom (GCWB2_09325).
* L-Homoserine <=> L-Aspartate 4-semialdehyde. L-Homoserine + NADP+ <=> L-Aspartate 4-semialdehyde + NADPH + H+ (R01775, EC 1.1.1.3). Catalysed by homoserine dehydrogenase: hom.

Modules complete in this genome:
* Lysine biosynthesis, succinyl-DAP pathway, aspartate => lysine (M00016)
